AMP biosynthesis via salvage pathway in Sulfobacillus acidophilus DSM 10332

Class: Purine metabolism. Proteins placed by automatic annotation (unreviewed entries).

Sub-pathway: AMP from ADP
Step 1 of 1: adenylate kinase (EC 2.7.4.3). Genes: adk (Sulac_0308, G8TXH8)
  AMP + ATP = 2 ADP [RHEA:12973]

Sub-pathway: AMP from adenine
Step 1 of 1: adenine phosphoribosyltransferase (EC 2.4.2.7). Genes: apt (Sulac_1541, G8TXT2)
  AMP + diphosphate = 5-phospho-alpha-D-ribose 1-diphosphate + adenine [RHEA:16609]
